Degradation of flavonoids - Shewanella psychrophila
KEGG pathway spsw00946
Organism: Shewanella psychrophila (Prokaryotes > Bacteria > other Gammaproteobacteria > Shewanella)
The steps and any description are KEGG's general ones. This genome's genes are matched to them by orthology.
Class: Metabolism > Biosynthesis of other secondary metabolites

Flavonoids are polyphenolic compounds with the C6-C3-C6 skeleton structure. Natural flavonoids, including their O-glycoside and C-glycoside forms, are synthesized as plant secondary metabolites and thus ubiquitously found in foods of plant origin. Because of the potential health benefits of dietary flavonoids, there has been much interest in characterizing the involvement of gut microbiome and identifying key metabolites and their interactions. For example, equol metabolized from soy products is known to have estrogenic activity.

## Reactions
  Daidzin => Daidzein. Daidzin + H2O <=> Daidzein + beta-D-Glucose (R13051, EC 3.2.1.21). Catalysed by beta-glucosidase: Sps_01831.
  Genistin => Genistein. Genistin + H2O <=> Genistein + beta-D-Glucose (R13052, EC 3.2.1.21). Catalysed by beta-glucosidase: Sps_01831.
  Isoquercitrin => Quercetin. Isoquercitrin + H2O <=> Quercetin + beta-D-Glucose (R13065, EC 3.2.1.21). Catalysed by beta-glucosidase: Sps_01831.
  Naringenin 7-O-beta-D-glucoside => Naringenin. Naringenin 7-O-beta-D-glucoside + H2O <=> Naringenin + beta-D-Glucose (R13081, EC 3.2.1.21). Catalysed by beta-glucosidase: Sps_01831.
